244447 (GEMsforTrophicLevels): Transport reactions (part 19 of 19)
Organism: Cynoglossus semilaevis
3902 reactions and 691 genes.

reaction | equation | compartment | EC | gene rule | PMID
PE12_HSt1e: Transport of 1-Didecanoylglycerophosphoethanolamine (C12:0 Pe), Vescicular | 1-Didecanoylglycerophosphoethanolamine (C12:0 Pe) [extracellular] -> 1-Didecanoylglycerophosphoethanolamine (C12:0 Pe) [cytosol] | several | 3.6.3.44, 3.6.3.1 | - | 10856719
Pe13_HSABCt: Transport of 1-Tridecanoylglycerophosphoethanolamine (C13:0 Pe) | ATP [cytosol] + H2O [cytosol] + 1-Tridecanoylglycerophosphoethanolamine (C13:0 Pe) [cytosol] -> ADP [cytosol] + H+ [cytosol] + Pi [cytosol] + 1-Tridecanoylglycerophosphoethanolamine (C13:0 Pe) [extracellular] | several | 3.6.3.1 | LOC103386879 or LOC103389322 or LOC103391719 or atp11c | 25947375
Pe13_HSt1e: Transport of 1-Tridecanoylglycerophosphoethanolamine (C13:0 Pe), Vescicular | 1-Tridecanoylglycerophosphoethanolamine (C13:0 Pe) [extracellular] -> 1-Tridecanoylglycerophosphoethanolamine (C13:0 Pe) [cytosol] | several | 3.6.3.44, 3.6.3.1 | - | 10856719
PE14_HSABCt: Transport of 1-Myristoylglycerophosphoethanolamine (C14:0 Pe) | ATP [cytosol] + H2O [cytosol] + 1-Myristoylglycerophosphoethanolamine (C14:0 Pe) [cytosol] -> ADP [cytosol] + H+ [cytosol] + Pi [cytosol] + 1-Myristoylglycerophosphoethanolamine (C14:0 Pe) [extracellular] | several | 3.6.3.1 | LOC103386879 or LOC103389322 or LOC103391719 or atp11c | 25947375
PE14_HSt1e: Transport of 1-Myristoylglycerophosphoethanolamine (C14:0 Pe), Vescicular | 1-Myristoylglycerophosphoethanolamine (C14:0 Pe) [extracellular] -> 1-Myristoylglycerophosphoethanolamine (C14:0 Pe) [cytosol] | several | 3.6.3.44, 3.6.3.1 | - | 10856719
PE15_HSABCt: Transport of 1-Pentadecanoylglycerophosphoethanolamine (C15:0 Pe) | ATP [cytosol] + H2O [cytosol] + 1-Pentadecanoylglycerophosphoethanolamine (C15:0 Pe) [cytosol] -> ADP [cytosol] + H+ [cytosol] + Pi [cytosol] + 1-Pentadecanoylglycerophosphoethanolamine (C15:0 Pe) [extracellular] | several | 3.6.3.1 | LOC103386879 or LOC103389322 or LOC103391719 or atp11c | 25947375
PE15_HSt1e: Transport of 1-Pentadecanoylglycerophosphoethanolamine (C15:0 Pe), Vescicular | 1-Pentadecanoylglycerophosphoethanolamine (C15:0 Pe) [extracellular] -> 1-Pentadecanoylglycerophosphoethanolamine (C15:0 Pe) [cytosol] | several | 3.6.3.44, 3.6.3.1 | - | 10856719
PE161_HSABCt: Transport of 1-Hexadecenoylglycerophosphoethanolamine (C16:1 Pe, Delta 9) | ATP [cytosol] + H2O [cytosol] + 1-Hexadecenoylglycerophosphoethanolamine (C16:1 Pe, Delta 9) [cytosol] -> ADP [cytosol] + H+ [cytosol] + Pi [cytosol] + 1-Hexadecenoylglycerophosphoethanolamine (C16:1 Pe, Delta 9) [extracellular] | several | 3.6.3.1 | LOC103386879 or LOC103389322 or LOC103391719 or atp11c | 25947375
PE161_HSt1e: Transport of 1-Hexadecenoylglycerophosphoethanolamine (C16:1 Pe, Delta 9), Vescicular | 1-Hexadecenoylglycerophosphoethanolamine (C16:1 Pe, Delta 9) [extracellular] -> 1-Hexadecenoylglycerophosphoethanolamine (C16:1 Pe, Delta 9) [cytosol] | several | 3.6.3.44, 3.6.3.1 | - | 10856719
PE17_HSABCt: Transport of 1-Heptadecanoylglycerophosphoethanolamine (C17:0 Pe) | ATP [cytosol] + H2O [cytosol] + 1-Heptadecanoylglycerophosphoethanolamine (C17:0 Pe) [cytosol] -> ADP [cytosol] + H+ [cytosol] + Pi [cytosol] + 1-Heptadecanoylglycerophosphoethanolamine (C17:0 Pe) [extracellular] | several | 3.6.3.1 | LOC103386879 or LOC103389322 or LOC103391719 or atp11c | 25947375
PE17_HSt1e: Transport of 1-Heptadecanoylglycerophosphoethanolamine (C17:0 Pe), Vescicular | 1-Heptadecanoylglycerophosphoethanolamine (C17:0 Pe) [extracellular] -> 1-Heptadecanoylglycerophosphoethanolamine (C17:0 Pe) [cytosol] | several | 3.6.3.44, 3.6.3.1 | - | 10856719
PE203_HSABCt: 1-Eicosatrienoylglycerophosphoethanolamine (Delta 11, 14, 17), Lpe (20:3) | ATP [cytosol] + H2O [cytosol] + 1-Eicosatrienoylglycerophosphoethanolamine (Delta 11, 14, 17), Lpe (20:3) [cytosol] -> ADP [cytosol] + H+ [cytosol] + Pi [cytosol] + 1-Eicosatrienoylglycerophosphoethanolamine (Delta 11, 14, 17), Lpe (20:3) [extracellular] | several | 3.6.3.1 | LOC103386879 or LOC103389322 or LOC103391719 or atp11c | 25947375
PE203_HSt1e: 1-Eicosatrienoylglycerophosphoethanolamine (Delta 11, 14, 17), Lpe (20:3), Vescicular | 1-Eicosatrienoylglycerophosphoethanolamine (Delta 11, 14, 17), Lpe (20:3) [extracellular] -> 1-Eicosatrienoylglycerophosphoethanolamine (Delta 11, 14, 17), Lpe (20:3) [cytosol] | several | 3.6.3.44, 3.6.3.1 | - | 10856719
PE226_HSABCt: Transport of 1-Docosahexenoylglyceroethanolamine (Delta 4, 7, 10, 13, 16, 19), Lpe (22:6) | ATP [cytosol] + H2O [cytosol] + 1-Docosahexenoylglyceroethanolamine (Delta 4, 7, 10, 13, 16, 19), Lpe (22:6) [cytosol] -> ADP [cytosol] + H+ [cytosol] + Pi [cytosol] + 1-Docosahexenoylglyceroethanolamine (Delta 4, 7, 10, 13, 16, 19), Lpe (22:6) [extracellular] | several | 3.6.3.1 | LOC103386879 or LOC103389322 or LOC103391719 or atp11c | 25947375
PE226_HSt1e: Transport of 1-Docosahexenoylglyceroethanolamine (Delta 4, 7, 10, 13, 16, 19), Lpe (22:6), Vescicular | 1-Docosahexenoylglyceroethanolamine (Delta 4, 7, 10, 13, 16, 19), Lpe (22:6) [extracellular] -> 1-Docosahexenoylglyceroethanolamine (Delta 4, 7, 10, 13, 16, 19), Lpe (22:6) [cytosol] | several | 3.6.3.44, 3.6.3.1 | - | 10856719
PE2LINL_HSABCt: Transport of 2-Linoleoylglycerophosphoethanolamine | ATP [cytosol] + H2O [cytosol] + 2-Linoleoylglycerophosphoethanolamine [cytosol] -> ADP [cytosol] + H+ [cytosol] + Pi [cytosol] + 2-Linoleoylglycerophosphoethanolamine [extracellular] | several | 3.6.3.1 | LOC103386879 or LOC103389322 or LOC103391719 or atp11c | 25947375
PE2LINL_HSt1e: Transport of 2-Linoleoylglycerophosphoethanolamine, Vescicular | 2-Linoleoylglycerophosphoethanolamine [extracellular] -> 2-Linoleoylglycerophosphoethanolamine [cytosol] | several | 3.6.3.44, 3.6.3.1 | - | 10856719
PEAR_HSABCt: Transport of 1-Arachidonoyl-Sn-Glycero-3-Phosphoethanolamine | ATP [cytosol] + H2O [cytosol] + 1-Arachidonoyl-Sn-Glycero-3-Phosphoethanolamine [cytosol] -> ADP [cytosol] + H+ [cytosol] + Pi [cytosol] + 1-Arachidonoyl-Sn-Glycero-3-Phosphoethanolamine [extracellular] | several | 3.6.3.1 | LOC103386879 or LOC103389322 or LOC103391719 or atp11c | 25947375
PEAR_HSt1e: Transport of 1-Arachidonoyl-Sn-Glycero-3-Phosphoethanolamine, Vescicular | 1-Arachidonoyl-Sn-Glycero-3-Phosphoethanolamine [extracellular] -> 1-Arachidonoyl-Sn-Glycero-3-Phosphoethanolamine [cytosol] | several | 3.6.3.44, 3.6.3.1 | - | 10856719
PEDH203_HSABCt: Transport of 1-Dihomo-Linolenoylglycerophosphoethanolamine (20:3, Delta 8, 11, 14) | ATP [cytosol] + H2O [cytosol] + 1-Dihomo-Linolenoylglycerophosphoethanolamine (20:3, Delta 8, 11, 14) [cytosol] -> ADP [cytosol] + H+ [cytosol] + Pi [cytosol] + 1-Dihomo-Linolenoylglycerophosphoethanolamine (20:3, Delta 8, 11, 14) [extracellular] | several | 3.6.3.1 | LOC103386879 or LOC103389322 or LOC103391719 or atp11c | 25947375
PEDH203_HSt1e: Transport of 1-Dihomo-Linolenoylglycerophosphoethanolamine (20:3, Delta 8, 11, 14), Vescicular | 1-Dihomo-Linolenoylglycerophosphoethanolamine (20:3, Delta 8, 11, 14) [extracellular] -> 1-Dihomo-Linolenoylglycerophosphoethanolamine (20:3, Delta 8, 11, 14) [cytosol] | several | 3.6.3.44, 3.6.3.1 | - | 10856719
PELINL_HSABCt: Transport of 1-Linoleoylglycerophosphoethanolamine (Delta 9, 12) | ATP [cytosol] + H2O [cytosol] + 1-Linoleoylglycerophosphoethanolamine (Delta 9,12) [cytosol] -> ADP [cytosol] + H+ [cytosol] + Pi [cytosol] + 1-Linoleoylglycerophosphoethanolamine (Delta 9,12) [extracellular] | several | 3.6.3.1 | LOC103386879 or LOC103389322 or LOC103391719 or atp11c | 25947375
PELINL_HSt1e: Transport of 1-Linoleoylglycerophosphoethanolamine (Delta 9, 12), Vescicular | 1-Linoleoylglycerophosphoethanolamine (Delta 9,12) [extracellular] -> 1-Linoleoylglycerophosphoethanolamine (Delta 9,12) [cytosol] | several | 3.6.3.44, 3.6.3.1 | - | 10856719
PELPALM_HSABCt: Transport of 1-Palmitoylglycerophosphoethanolamine | ATP [cytosol] + H2O [cytosol] + 1-Palmitoylglycerophosphoethanolamine [cytosol] -> ADP [cytosol] + H+ [cytosol] + Pi [cytosol] + 1-Palmitoylglycerophosphoethanolamine [extracellular] | several | 3.6.3.1 | LOC103386879 or LOC103389322 or LOC103391719 or atp11c | 25947375
PELPALM_HSt1e: Transport of 1-Palmitoylglycerophosphoethanolamine, Vescicular | 1-Palmitoylglycerophosphoethanolamine [extracellular] -> 1-Palmitoylglycerophosphoethanolamine [cytosol] | several | 3.6.3.1 | - | 10856719
PEOLE_HSABCt: Transport of 1-Oleoylglycerophosphoethanolamine (Delta 9) | ATP [cytosol] + H2O [cytosol] + 1-Oleoylglycerophosphoethanolamine (Delta 9) [cytosol] -> ADP [cytosol] + H+ [cytosol] + Pi [cytosol] + 1-Oleoylglycerophosphoethanolamine (Delta 9) [extracellular] | several | 3.6.3.1 | LOC103386879 or LOC103389322 or LOC103391719 or atp11c | 25947375
PEOLE_HSt1e: Transport of 1-Oleoylglycerophosphoethanolamine (Delta 9), Vescicular | 1-Oleoylglycerophosphoethanolamine (Delta 9) [extracellular] -> 1-Oleoylglycerophosphoethanolamine (Delta 9) [cytosol] | several | 3.6.3.1 | - | 10856719
PEPALM_HSASBCt: Transport of 1-Palmitoylglycerophosphocholine | ATP [cytosol] + H2O [cytosol] + 1-Palmitoylglycerophosphocholine [cytosol] -> ADP [cytosol] + H+ [cytosol] + Pi [cytosol] + 1-Palmitoylglycerophosphocholine [extracellular] | several | 3.6.3.44, 3.6.3.1 | abcb4 or LOC103390790 or atp10a or LOC103384135 or atp8b1 or atp8b5b | 9070263, 11355874, 25947375
PEPALM_HSt1e: Transport of 1-Palmitoylglycerophosphocholine, Vescicular | 1-Palmitoylglycerophosphocholine [extracellular] -> 1-Palmitoylglycerophosphocholine [cytosol] | several | 3.6.3.44, 3.6.3.1 | - | 10856719
PESTE_HSABCt: Transport of 1-Stearoylglycerophosphoethanolamine | ATP [cytosol] + H2O [cytosol] + 1-Stearoylglycerophosphoethanolamine [cytosol] -> ADP [cytosol] + H+ [cytosol] + Pi [cytosol] + 1-Stearoylglycerophosphoethanolamine [extracellular] | several | 3.6.3.1 | LOC103386879 or LOC103389322 or LOC103391719 or atp11c | 25947375
PESTE_HSt1e: Transport of 1-Stearoylglycerophosphoethanolamine, Vescicular | 1-Stearoylglycerophosphoethanolamine [extracellular] -> 1-Stearoylglycerophosphoethanolamine [cytosol] | several | 3.6.3.1 | - | 10856719
SPHMYLN180241_hs_SECt: Transport of Sphingomyelin (D18:0/24:1) | Sm (D18:0/24:1), Sphingomyelin [cytosol] -> Sm (D18:0/24:1), Sphingomyelin [extracellular] | several | - | - | -
SPHMYLN180241_hs_t1: Transport of Sphingomyelin (D18:0/24:1) Vescicular Transport | Sm (D18:0/24:1), Sphingomyelin [extracellular] -> Sm (D18:0/24:1), Sphingomyelin [cytosol] | several | 3.6.3.1 | - | 11581500, 10856719
SPHMYLN180241_hs_ATPt: Transport of Sphingomyelin (D18:0/24:1), Active Transport | ATP [cytosol] + H2O [cytosol] + Sm (D18:0/24:1), Sphingomyelin [cytosol] -> ADP [cytosol] + H+ [cytosol] + Pi [cytosol] + Sm (D18:0/24:1), Sphingomyelin [extracellular] | several | 3.6.3.44 | LOC103393517 | -
SPHMYLN18114_hs_SECt: Transport of Sphingomyelin (D18:1/14:0) | Sm (D18:1/14:0), Sphingomyelin [cytosol] -> Sm (D18:1/14:0), Sphingomyelin [extracellular] | several | - | - | -
SPHMYLN18114_hs_t1: Transport of Sphingomyelin (D18:1/14:0), Vescicular Transport | Sm (D18:1/14:0), Sphingomyelin [extracellular] -> Sm (D18:1/14:0), Sphingomyelin [cytosol] | several | 3.6.3.1 | - | 11581500, 10856719
SPHMYLN18114_hs_ATPt: Transport of Sphingomyelin (D18:1/14:0), Active Transport | ATP [cytosol] + H2O [cytosol] + Sm (D18:1/14:0), Sphingomyelin [cytosol] -> ADP [cytosol] + H+ [cytosol] + Pi [cytosol] + Sm (D18:1/14:0), Sphingomyelin [extracellular] | several | 3.6.3.44 | LOC103393517 | -
SPHMYLN18115_hs_SECt: Transport of Sphingomyelin (D18:1/15:0) | Sm (D18:1/15:0), Sphingomyelin [cytosol] -> Sm (D18:1/15:0), Sphingomyelin [extracellular] | several | - | - | -
SPHMYLN18115_hs_t1: Transport of Sphingomyelin (D18:1/15:0), Vescicular Transport | Sm (D18:1/15:0), Sphingomyelin [extracellular] -> Sm (D18:1/15:0), Sphingomyelin [cytosol] | several | 3.6.3.1 | - | 11581500, 10856719
SPHMYLN18115_hs_ATPt: Transport of Sphingomyelin (D18:1/15:0), Active Transport | ATP [cytosol] + H2O [cytosol] + Sm (D18:1/15:0), Sphingomyelin [cytosol] -> ADP [cytosol] + H+ [cytosol] + Pi [cytosol] + Sm (D18:1/15:0), Sphingomyelin [extracellular] | several | 3.6.3.44 | LOC103393517 | -
SPHMYLN18116_hs_SECt: Transport of Sphingomyelin (D18:1/16:0) | Sm (D18:1/16:0), Sphingomyelin [cytosol] -> Sm (D18:1/16:0), Sphingomyelin [extracellular] | several | - | - | -
SPHMYLN18116_hs_t1: Transport of Sphingomyelin (D18:1/16:0), Vescicular Transport | Sm (D18:1/16:0), Sphingomyelin [extracellular] -> Sm (D18:1/16:0), Sphingomyelin [cytosol] | several | 3.6.3.1 | - | 11581500, 10856719
SPHMYLN18116_hs_ATPt: Transport of Sphingomyelin (D18:1/16:0), Active Transport | ATP [cytosol] + H2O [cytosol] + Sm (D18:1/16:0), Sphingomyelin [cytosol] -> ADP [cytosol] + H+ [cytosol] + Pi [cytosol] + Sm (D18:1/16:0), Sphingomyelin [extracellular] | several | 3.6.3.44 | LOC103393517 | -
SPHMYLN181161_hs_SECt: Transport of Sphingomyelin (D18:1/16:1) | Sm (D18:1/16:1), Sphingomyelin [cytosol] -> Sm (D18:1/16:1), Sphingomyelin [extracellular] | several | - | - | -
SPHMYLN181161_hs_t1: Transport of Sphingomyelin (D18:1/16:1), Vescicular Transport | Sm (D18:1/16:1), Sphingomyelin [extracellular] -> Sm (D18:1/16:1), Sphingomyelin [cytosol] | several | 3.6.3.1 | - | 11581500, 10856719
SPHMYLN181161_hs_ATPt: Transport of Sphingomyelin (D18:1/16:1), Active Transport | ATP [cytosol] + H2O [cytosol] + Sm (D18:1/16:1), Sphingomyelin [cytosol] -> ADP [cytosol] + H+ [cytosol] + Pi [cytosol] + Sm (D18:1/16:1), Sphingomyelin [extracellular] | several | 3.6.3.44 | LOC103393517 | -
SPHMYLN18117_hs_SECt: Transport of Sphingomyelin (D18:1/17:0) | Sm (D18:1/17:0), Sphingomyelin [cytosol] -> Sm (D18:1/17:0), Sphingomyelin [extracellular] | several | 2.3.1.13 | - | -
SPHMYLN18117_hs_t1: Transport of Sphingomyelin (D18:1/17:0), Vescicular | Sm (D18:1/17:0), Sphingomyelin [extracellular] -> Sm (D18:1/17:0), Sphingomyelin [cytosol] | several | 3.6.3.1 | - | 11581500, 10856719
SPHMYLN18117_hs_ATPt: Transport of Sphingomyelin (D18:1/17:0), Active | ATP [cytosol] + H2O [cytosol] + Sm (D18:1/17:0), Sphingomyelin [cytosol] -> ADP [cytosol] + H+ [cytosol] + Pi [cytosol] + Sm (D18:1/17:0), Sphingomyelin [extracellular] | several | 3.6.3.44 | LOC103393517 | -
SPHMYLN18118_hs_SECt: Transport of Sphingomyelin (D18:1/18:0) | Sm (D18:1/18:0), Sphingomyelin [cytosol] -> Sm (D18:1/18:0), Sphingomyelin [extracellular] | several | - | - | -
SPHMYLN18118_hs_t1: Transport of Sphingomyelin (D18:1/18:0), Vescicular | Sm (D18:1/18:0), Sphingomyelin [extracellular] -> Sm (D18:1/18:0), Sphingomyelin [cytosol] | several | - | - | 11581500, 10856719
SPHMYLN18118_hs_ATPt: Transport of Sphingomyelin (D18:1/18:0), Active | ATP [cytosol] + H2O [cytosol] + Sm (D18:1/18:0), Sphingomyelin [cytosol] -> ADP [cytosol] + H+ [cytosol] + Pi [cytosol] + Sm (D18:1/18:0), Sphingomyelin [extracellular] | several | 3.6.3.44 | LOC103393517 | -
SPHMYLN181181_hs_SECt: Transport of Sphingomyelin (D18:1/18:1) | Sm (D18:1/18:1), Sphingomyelin [cytosol] -> Sm (D18:1/18:1), Sphingomyelin [extracellular] | several | - | - | -
SPHMYLN181181_hs_t1: Transport of Sphingomyelin (D18:1/18:1), Vescicular | Sm (D18:1/18:1), Sphingomyelin [extracellular] -> Sm (D18:1/18:1), Sphingomyelin [cytosol] | several | - | - | 11581500, 10856719
SPHMYLN181181_hs_ATPt: Transport of Sphingomyelin (D18:1/18:1), Active | ATP [cytosol] + H2O [cytosol] + Sm (D18:1/18:1), Sphingomyelin [cytosol] -> ADP [cytosol] + H+ [cytosol] + Pi [cytosol] + Sm (D18:1/18:1), Sphingomyelin [extracellular] | several | 3.6.3.44 | LOC103393517 | -
SPHMYLN18120_hs_SECt: Transport of Sphingomyelin (D18:1/20:0) | Sm (D18:1/20:0), Sphingomyelin [cytosol] -> Sm (D18:1/20:0), Sphingomyelin [extracellular] | several | - | - | -
SPHMYLN18120_hs_t1: Transport of Sphingomyelin (D18:1/20:0), Vescicular | Sm (D18:1/20:0), Sphingomyelin [extracellular] -> Sm (D18:1/20:0), Sphingomyelin [cytosol] | several | - | - | 11581500, 10856719
SPHMYLN18120_hs_ATPt: Transport of Sphingomyelin (D18:1/20:0), Active | ATP [cytosol] + H2O [cytosol] + Sm (D18:1/20:0), Sphingomyelin [cytosol] -> ADP [cytosol] + H+ [cytosol] + Pi [cytosol] + Sm (D18:1/20:0), Sphingomyelin [extracellular] | several | 3.6.3.44 | LOC103393517 | -
SPHMYLN181201_hs_SECt: Transport of Sphingomyelin (D18:1/20:1) | Sm (D18:1/20:1), Sphingomyelin [cytosol] -> Sm (D18:1/20:1), Sphingomyelin [extracellular] | several | - | - | -
SPHMYLN181201_hs_t1: Transport of Sphingomyelin (D18:1/20:1), Vescicular | Sm (D18:1/20:1), Sphingomyelin [extracellular] -> Sm (D18:1/20:1), Sphingomyelin [cytosol] | several | - | - | 11581500, 10856719
SPHMYLN181201_hs_ATPt: Transport of Sphingomyelin (D18:1/20:1), Active | ATP [cytosol] + H2O [cytosol] + Sm (D18:1/20:1), Sphingomyelin [cytosol] -> ADP [cytosol] + H+ [cytosol] + Pi [cytosol] + Sm (D18:1/20:1), Sphingomyelin [extracellular] | several | 3.6.3.44 | LOC103393517 | -
SPHMYLN18121_hs_SECt: Transport of Sphingomyelin (D18:1/21:0) | Sm (D18:1/21:0), Sphingomyelin [cytosol] -> Sm (D18:1/21:0), Sphingomyelin [extracellular] | several | - | - | -
SPHMYLN18121_hs_t1: Transport of Sphingomyelin (D18:1/21:0), Vescicular | Sm (D18:1/21:0), Sphingomyelin [extracellular] -> Sm (D18:1/21:0), Sphingomyelin [cytosol] | several | - | - | 11581500, 10856719
SPHMYLN18121_hs_ATPt: Transport of Sphingomyelin (D18:1/21:0), Active | ATP [cytosol] + H2O [cytosol] + Sm (D18:1/21:0), Sphingomyelin [cytosol] -> ADP [cytosol] + H+ [cytosol] + Pi [cytosol] + Sm (D18:1/21:0), Sphingomyelin [extracellular] | several | 3.6.3.44 | LOC103393517 | -
SPHMYLN18122_hs_SECt: Transport of Sphingomyelin (D18:1/22:0) | Sm (D18:1/22:0), Sphingomyelin [cytosol] -> Sm (D18:1/22:0), Sphingomyelin [extracellular] | several | - | - | -
SPHMYLN18122_hs_t1: Transport of Sphingomyelin (D18:1/22:0), Vescicular Transport | Sm (D18:1/22:0), Sphingomyelin [extracellular] -> Sm (D18:1/22:0), Sphingomyelin [cytosol] | several | - | - | 11581500, 10856719
SPHMYLN18122_hs_ATPt: Transport of Sphingomyelin (D18:1/22:0), Active Transport | ATP [cytosol] + H2O [cytosol] + Sm (D18:1/22:0), Sphingomyelin [cytosol] -> ADP [cytosol] + H+ [cytosol] + Pi [cytosol] + Sm (D18:1/22:0), Sphingomyelin [extracellular] | several | 3.6.3.44 | LOC103393517 | -
SPHMYLN181221_hs_SECt: Transport of Sphingomyelin (D18:1/22:1) | Sm (D18:1/22:1), Sphingomyelin [cytosol] -> Sm (D18:1/22:1), Sphingomyelin [extracellular] | several | 2.3.1.13 | - | -
SPHMYLN181221_hs_t1: Transport of Sphingomyelin (D18:1/22:1), Vescicular | Sm (D18:1/22:1), Sphingomyelin [extracellular] -> Sm (D18:1/22:1), Sphingomyelin [cytosol] | several | - | - | 11581500, 10856719
SPHMYLN181221_hs_ATPt: Transport of Sphingomyelin (D18:1/22:1), Active | ATP [cytosol] + H2O [cytosol] + Sm (D18:1/22:1), Sphingomyelin [cytosol] -> ADP [cytosol] + H+ [cytosol] + Pi [cytosol] + Sm (D18:1/22:1), Sphingomyelin [extracellular] | several | 3.6.3.44 | LOC103393517 | -
SPHMYLN18123_hs_SECt: Transport of Sphingomyelin (D18:1/23:0) | Sm (D18:1/23:0), Sphingomyelin [cytosol] -> Sm (D18:1/23:0), Sphingomyelin [extracellular] | several | - | - | -
SPHMYLN18123_hs_t1: Transport of Sphingomyelin (D18:1/23:0), Vescicular | Sm (D18:1/23:0), Sphingomyelin [extracellular] -> Sm (D18:1/23:0), Sphingomyelin [cytosol] | several | - | - | 11581500, 10856719
SPHMYLN18123_hs_ATPt: Transport of Sphingomyelin (D18:1/23:0), Active | ATP [cytosol] + H2O [cytosol] + Sm (D18:1/23:0), Sphingomyelin [cytosol] -> ADP [cytosol] + H+ [cytosol] + Pi [cytosol] + Sm (D18:1/23:0), Sphingomyelin [extracellular] | several | 3.6.3.44 | LOC103393517 | -
SPHMYLN1824_hs_SECt: Transport of Sphingomyelin (D18:0/24:0) | Sm (D18:0/24:0), Sphingomyelin [cytosol] -> Sm (D18:0/24:0), Sphingomyelin [extracellular] | several | - | - | -
SPHMYLN1824_hs_t1: Transport of Sphingomyelin (D18:0/24:0), Vescicular Transport | Sm (D18:0/24:0), Sphingomyelin [extracellular] -> Sm (D18:0/24:0), Sphingomyelin [cytosol] | several | - | - | 11581500, 10856719
SPHMYLN1824_hs_ATPt: Transport of Sphingomyelin (D18:0/24:0), Active Transport | ATP [cytosol] + H2O [cytosol] + Sm (D18:0/24:0), Sphingomyelin [cytosol] -> ADP [cytosol] + H+ [cytosol] + Pi [cytosol] + Sm (D18:0/24:0), Sphingomyelin [extracellular] | several | 3.6.3.44 | LOC103393517 | -
SPHMYLN1825_hs_SECt: Transport of Sphingomyelin (D18:0/25:0) | Sm (D18:0/25:0), Sphingomyelin [cytosol] -> Sm (D18:0/25:0), Sphingomyelin [extracellular] | several | - | - | -
SPHMYLN1825_hs_t1: Transport of Sphingomyelin (D18:0/25:0), Vescicular Transport | Sm (D18:0/25:0), Sphingomyelin [extracellular] -> Sm (D18:0/25:0), Sphingomyelin [cytosol] | several | - | - | 11581500, 10856719
SPHMYLN1825_hs_ATPt: Transport of Sphingomyelin (D18:0/25:0), Active Transport | ATP [cytosol] + H2O [cytosol] + Sm (D18:0/25:0), Sphingomyelin [cytosol] -> ADP [cytosol] + H+ [cytosol] + Pi [cytosol] + Sm (D18:0/25:0), Sphingomyelin [extracellular] | several | 3.6.3.44 | LOC103393517 | -
2HXIC_Lt1e: Transport of 2-Hydroxy-Isocaproate, Extracellular, Uptake | 2-Hydroxy-Isocaproate [extracellular] -> 2-Hydroxy-Isocaproate [cytosol] | several | 3.6.3.44 | - | -
2HXIC_Lt2e: Transport of 2-Hydroxy-Isocaproate, Extracellular, Secretion | 2-Hydroxy-Isocaproate [cytosol] -> 2-Hydroxy-Isocaproate [extracellular] | several | - | - | -
MMAt2e: Facilitated Diffusion via Aquaporin into Extracellular Space | methylamine [cytosol] <-> methylamine [extracellular] | several | 3.6.3.44 | aqp8a.1 | 15948717
MMAte: Transport via Proton Antiport (Ammonium Transporter Rh Type C Or Type B) into Extracellular Space | H+ [cytosol] + methylamine [extracellular] <-> H+ [extracellular] + methylamine [cytosol] | several | - | rhcga or rhbg or rhcgb | -
HDD2CRNte2: Uptake via Octn2 Transporter into Extracellular Space | Na+ [extracellular] + hexadecenoylcarnitine(9) [extracellular] -> hexadecenoylcarnitine(9) [cytosol] + Na+ [cytosol] | several | - | LOC103394496 or slc1a5 or LOC103394765 or LOC103380642 or ENSCSEG00000017228 or oatx | 9685390, 11306651
HDD2CRNte: Passive Diffusion into Extracellular Space | hexadecenoylcarnitine(9) [cytosol] <-> hexadecenoylcarnitine(9) [extracellular] | several | - | - | 26037250
1A25DHVITD3te: Transport As Vitamin D | calcitriol [extracellular] -> calcitriol [cytosol] | several | - | cd36 or scarb1 or LOC103396923 or LOC103398039 | -
1A25DHVITD3t2e: Assumed Passive Diffusion into Extracellular Space | calcitriol [cytosol] -> calcitriol [extracellular] | several | - | - | -
HC00005te: Transport of Apo B, Extracellular | apoB100 [cytosol] -> apoB100 [extracellular] | several | - | - | -
HC00005t1e: Transport of Apo B, Extracellular | apoB100 [extracellular] -> apoB100 [cytosol] | several | - | - | -
HC00006te: Transport of Apo C1, Extracellular | apoC1 [cytosol] -> apoC1 [extracellular] | several | - | - | -
HC00006t1e: Transport of Apo C1, Extracellular | apoC1 [extracellular] -> apoC1 [cytosol] | several | - | - | -
HC00007te: Transport of Apo C2, Extracellular | apoC2 [cytosol] -> apoC2 [extracellular] | several | - | - | -
HC00007t1e: Transport of Apo C2, Extracellular | apoC2 [extracellular] -> apoC2 [cytosol] | several | - | - | -
HC00008te: Transport of Apo C3, Extracellular | apoC3 [cytosol] -> apoC3 [extracellular] | several | - | - | -
HC00008t1e: Transport of Apo C3, Extracellular | apoC3 [extracellular] -> apoC3 [cytosol] | several | - | - | -
HC00009te: Transport of Apo E, Extracellular | apoE [cytosol] -> apoE [extracellular] | several | - | - | -
HC00009t1e: Transport of Apo E, Extracellular | apoE [extracellular] -> apoE [cytosol] | several | - | - | -
12DHCHOLabc: 12-Dehydrocholic acid ABC bile acid transporter | ATP [cytosol] + H2O [cytosol] + 12-Dehydrocholic acid; 12-Oxodeoxycholic acid; 12oxo-3alpha,7alpha-Dihydroxy-5beta-cholan-24-oic acid [cytosol] -> ADP [cytosol] + H+ [cytosol] + Pi [cytosol] + 12-Dehydrocholic acid; 12-Oxodeoxycholic acid; 12oxo-3alpha,7alpha-Dihydroxy-5beta-cholan-24-oic acid [extracellular] | several | - | LOC103389468 or LOC103391835 or LOC103389889 or LOC103389776 | 25210150, 26579438, 23506869
12DHCHOLt2: 12-Dehydrocholic acid transport via sodium cotransport | 2 Na+ [extracellular] + 12-Dehydrocholic acid; 12-Oxodeoxycholic acid; 12oxo-3alpha,7alpha-Dihydroxy-5beta-cholan-24-oic acid [extracellular] -> 2 Na+ [cytosol] + 12-Dehydrocholic acid; 12-Oxodeoxycholic acid; 12oxo-3alpha,7alpha-Dihydroxy-5beta-cholan-24-oic acid [cytosol] | several | - | slc10a1 or slc10a2 | 25210150, 26579438
3DHCDCHOLabc: 3-Dehydrochenodeoxycholic acid ABC bile acid transporter | ATP [cytosol] + H2O [cytosol] + 3-Dehydrochenodeoxychollyc acid; 7oxo-3alpha-hydroxy-5beta-cholan-24-oic acid [cytosol] -> ADP [cytosol] + H+ [cytosol] + Pi [cytosol] + 3-Dehydrochenodeoxychollyc acid; 7oxo-3alpha-hydroxy-5beta-cholan-24-oic acid [extracellular] | several | - | LOC103389468 or LOC103391835 or LOC103389889 or LOC103389776 | 25210150, 26579438, 23506869
3DHCDCHOLt2: 3-Dehydrochenodeoxycholic acid transport via sodium cotransport | 2 Na+ [extracellular] + 3-Dehydrochenodeoxychollyc acid; 7oxo-3alpha-hydroxy-5beta-cholan-24-oic acid [extracellular] -> 2 Na+ [cytosol] + 3-Dehydrochenodeoxychollyc acid; 7oxo-3alpha-hydroxy-5beta-cholan-24-oic acid [cytosol] | several | - | slc10a1 or slc10a2 | 25210150, 26579438
3DHCHOLabc: 3-Dehydrocholic acid  ABC bile acid transporter | ATP [cytosol] + H2O [cytosol] + 3-Dehydrocholic acid; 3oxo-7alpha,12alpha-Dihydroxy-5beta-cholan-24-oic acid [cytosol] -> ADP [cytosol] + H+ [cytosol] + Pi [cytosol] + 3-Dehydrocholic acid; 3oxo-7alpha,12alpha-Dihydroxy-5beta-cholan-24-oic acid [extracellular] | several | - | LOC103389468 or LOC103391835 or LOC103389889 or LOC103389776 | 25210150, 26579438, 23506869
3DHCHOLt2: 3-Dehydrocholic acid  transport via sodium cotransport | 2 Na+ [extracellular] + 3-Dehydrocholic acid; 3oxo-7alpha,12alpha-Dihydroxy-5beta-cholan-24-oic acid [extracellular] -> 2 Na+ [cytosol] + 3-Dehydrocholic acid; 3oxo-7alpha,12alpha-Dihydroxy-5beta-cholan-24-oic acid [cytosol] | several | - | slc10a1 or slc10a2 | 25210150, 26579438
3DHDCAabc: 3-dehydro-deoxycholic acid ABC bile acid transporter | ATP [cytosol] + H2O [cytosol] + 3-dehydro-Deoxycholate [cytosol] -> ADP [cytosol] + H+ [cytosol] + Pi [cytosol] + 3-dehydro-Deoxycholate [extracellular] | several | - | LOC103389468 | 25210150, 26579438
3DHDCAt2: 3-dehydro-deoxycholic acid transport via sodium cotransport | 2 Na+ [extracellular] + 3-dehydro-Deoxycholate [extracellular] -> 2 Na+ [cytosol] + 3-dehydro-Deoxycholate [cytosol] | several | - | slc10a1 or slc10a2 | 25210150, 26579438
3DHLCAabc: 3-dehydro-lithocholic acid ABC bile acid transporter | ATP [cytosol] + H2O [cytosol] + 3-dehydro-Lithocholate [cytosol] -> ADP [cytosol] + H+ [cytosol] + Pi [cytosol] + 3-dehydro-Lithocholate [extracellular] | several | - | LOC103389468 | 25210150, 26579438
3DHLCAt2: 3-dehydro-lithocholic acid transport via sodium cotransport | 2 Na+ [extracellular] + 3-dehydro-Lithocholate [extracellular] -> 2 Na+ [cytosol] + 3-dehydro-Lithocholate [cytosol] | several | - | slc10a1 or slc10a2 | 25210150, 26579438
7DHCDCHOLabc: 7-Dehydrochenodeoxycholic acid ABC bile acid transporter | ATP [cytosol] + H2O [cytosol] + 7-Dehydrochenodeoxycholic acid; 7oxo-3alpha-hydroxy-5beta-cholan-24-oic acid [cytosol] -> ADP [cytosol] + H+ [cytosol] + Pi [cytosol] + 7-Dehydrochenodeoxycholic acid; 7oxo-3alpha-hydroxy-5beta-cholan-24-oic acid [extracellular] | several | - | LOC103389468 or LOC103391835 or LOC103389889 or LOC103389776 | 25210150, 26579438, 23506869
7DHCDCHOLt2: 7-Dehydrochenodeoxycholic acid transport via sodium cotransport | 2 Na+ [extracellular] + 7-Dehydrochenodeoxycholic acid; 7oxo-3alpha-hydroxy-5beta-cholan-24-oic acid [extracellular] -> 2 Na+ [cytosol] + 7-Dehydrochenodeoxycholic acid; 7oxo-3alpha-hydroxy-5beta-cholan-24-oic acid [cytosol] | several | - | slc10a1 or slc10a2 | 25210150, 26579438
7DHCHOLabc: 7-Dehydrocholic acid ABC bile acid transporter | ATP [cytosol] + H2O [cytosol] + 7-Dehydrocholic acid; 7-Oxodeoxycholic acid; 7oxo-3alpha,12alpha-Dihydroxy-5beta-cholan-24-oic acid [cytosol] -> ADP [cytosol] + H+ [cytosol] + Pi [cytosol] + 7-Dehydrocholic acid; 7-Oxodeoxycholic acid; 7oxo-3alpha,12alpha-Dihydroxy-5beta-cholan-24-oic acid [extracellular] | several | - | LOC103389468 or LOC103391835 or LOC103389889 or LOC103389776 | 25210150, 26579438, 23506869
7DHCHOLt2: 7-Dehydrocholic acid transport via sodium cotransport | 2 Na+ [extracellular] + 7-Dehydrocholic acid; 7-Oxodeoxycholic acid; 7oxo-3alpha,12alpha-Dihydroxy-5beta-cholan-24-oic acid [extracellular] -> 2 Na+ [cytosol] + 7-Dehydrocholic acid; 7-Oxodeoxycholic acid; 7oxo-3alpha,12alpha-Dihydroxy-5beta-cholan-24-oic acid [cytosol] | several | - | slc10a1 or slc10a2 | 25210150, 26579438
COPROSTabc: Coprostanol ABC bile acid transporter | ATP [cytosol] + H2O [cytosol] + Coprostanol [cytosol] -> ADP [cytosol] + H+ [cytosol] + Pi [cytosol] + Coprostanol [extracellular] | several | - | LOC103389468 or LOC103391835 or LOC103389889 or LOC103389776 | 25210150, 26579438, 23506869
COPROSTt2: Coprostanol transport via sodium cotransport | 2 Na+ [extracellular] + Coprostanol [extracellular] -> 2 Na+ [cytosol] + Coprostanol [cytosol] | several | - | slc10a1 or slc10a2 | 25210150, 26579438
HYOCHOLabc: hyocholic acid ABC bile acid transporter | ATP [cytosol] + H2O [cytosol] + Hyocholic acid; gamma-Muricholate [cytosol] -> ADP [cytosol] + H+ [cytosol] + Pi [cytosol] + Hyocholic acid; gamma-Muricholate [extracellular] | several | - | LOC103389468 | 25210150, 26579438
HYOCHOLt2: hyocholic acid transport via sodium cotransport | 2 Na+ [extracellular] + Hyocholic acid; gamma-Muricholate [extracellular] -> 2 Na+ [cytosol] + Hyocholic acid; gamma-Muricholate [cytosol] | several | - | slc10a1 or slc10a2 | 25210150, 26579438
HYOCHOLtr: Bile salt transport (hyocholic acid) | Hyocholic acid; gamma-Muricholate [cytosol] <-> Hyocholic acid; gamma-Muricholate [endoplasmic reticulum] | several | - | - | 15975683
ICDCHOLabc: Isochenodeoxycholic acid ABC bile acid transporter | ATP [cytosol] + H2O [cytosol] + Isochenodeoxycholic acid; 3beta,7alpha-Dihydroxy-5beta-cholanic acid [cytosol] -> ADP [cytosol] + H+ [cytosol] + Pi [cytosol] + Isochenodeoxycholic acid; 3beta,7alpha-Dihydroxy-5beta-cholanic acid [extracellular] | several | - | LOC103389468 or LOC103391835 or LOC103389889 or LOC103389776 | 25210150, 26579438, 23506869
ICDCHOLt2: Isochenodeoxycholic acid transport via sodium cotransport | 2 Na+ [extracellular] + Isochenodeoxycholic acid; 3beta,7alpha-Dihydroxy-5beta-cholanic acid [extracellular] -> 2 Na+ [cytosol] + Isochenodeoxycholic acid; 3beta,7alpha-Dihydroxy-5beta-cholanic acid [cytosol] | several | - | slc10a1 or slc10a2 | 25210150, 26579438
ISOCHOLabc: Isocholic acid ABC bile acid transporter | ATP [cytosol] + H2O [cytosol] + Isochenodeoxycholic acid; 3beta,7alpha,12alpha-Trihydroxy-5beta-cholanic acid [cytosol] -> ADP [cytosol] + H+ [cytosol] + Pi [cytosol] + Isochenodeoxycholic acid; 3beta,7alpha,12alpha-Trihydroxy-5beta-cholanic acid [extracellular] | several | - | LOC103389468 or LOC103391835 or LOC103389889 or LOC103389776 | 25210150, 26579438, 23506869
ISOCHOLt2: Isocholic acid transport via sodium cotransport | 2 Na+ [extracellular] + Isochenodeoxycholic acid; 3beta,7alpha,12alpha-Trihydroxy-5beta-cholanic acid [extracellular] -> 2 Na+ [cytosol] + Isochenodeoxycholic acid; 3beta,7alpha,12alpha-Trihydroxy-5beta-cholanic acid [cytosol] | several | - | slc10a1 or slc10a2 | 25210150, 26579438
THYOCHOLabc: taurohyocholic acid ABC bile acid transporter | ATP [cytosol] + H2O [cytosol] + Taurohyocholic acid; N-(3alpha,6alpha,7alpha-Trihydroxy-5beta-cholan-24-oyl)taurine [cytosol] -> ADP [cytosol] + H+ [cytosol] + Pi [cytosol] + Taurohyocholic acid; N-(3alpha,6alpha,7alpha-Trihydroxy-5beta-cholan-24-oyl)taurine [extracellular] | several | - | LOC103389468 | 25210150, 26579438
THYOCHOLt2: taurohyocholic acid transport via sodium cotransport | 2 Na+ [extracellular] + Taurohyocholic acid; N-(3alpha,6alpha,7alpha-Trihydroxy-5beta-cholan-24-oyl)taurine [extracellular] -> 2 Na+ [cytosol] + Taurohyocholic acid; N-(3alpha,6alpha,7alpha-Trihydroxy-5beta-cholan-24-oyl)taurine [cytosol] | several | - | slc10a1 or slc10a2 | 25210150, 26579438
UCHOLabc: Ursocholic acid ABC bile acid transporter | ATP [cytosol] + H2O [cytosol] + Ursocholic acid; 3alpha,7beta,12alpha-Trihydroxy-5beta-cholan-24-oic acid; 3alpha,7beta,12alpha-Trihydroxy-5beta-cholanic acid; 7beta-Hydroxyisocholic acid; 7-Epicholic acid [cytosol] -> ADP [cytosol] + H+ [cytosol] + Pi [cytosol] + Ursocholic acid; 3alpha,7beta,12alpha-Trihydroxy-5beta-cholan-24-oic acid; 3alpha,7beta,12alpha-Trihydroxy-5beta-cholanic acid; 7beta-Hydroxyisocholic acid; 7-Epicholic acid [extracellular] | several | - | LOC103389468 or LOC103391835 or LOC103389889 or LOC103389776 | 25210150, 26579438, 23506869
UCHOLt2: Ursocholic acid transport via sodium cotransport | 2 Na+ [extracellular] + Ursocholic acid; 3alpha,7beta,12alpha-Trihydroxy-5beta-cholan-24-oic acid; 3alpha,7beta,12alpha-Trihydroxy-5beta-cholanic acid; 7beta-Hydroxyisocholic acid; 7-Epicholic acid [extracellular] -> 2 Na+ [cytosol] + Ursocholic acid; 3alpha,7beta,12alpha-Trihydroxy-5beta-cholan-24-oic acid; 3alpha,7beta,12alpha-Trihydroxy-5beta-cholanic acid; 7beta-Hydroxyisocholic acid; 7-Epicholic acid [cytosol] | several | - | slc10a1 or slc10a2 | 25210150, 26579438
HMR_10082 | ATP [cytosol] + H2O [cytosol] + omega-muricholic acid [cytosol] -> ADP [cytosol] + H+ [cytosol] + Pi [cytosol] + omega-muricholic acid [extracellular] | several | - | LOC103389468 | 17404808, 19498215
HMR_10118 | 2 Na+ [extracellular] + omega-muricholic acid [extracellular] -> 2 Na+ [cytosol] + omega-muricholic acid [cytosol] | several | - | slc10a1 | 17404808, 19498215
HMR_10103 | ATP [cytosol] + H2O [cytosol] + hyocholic acid [cytosol] -> ADP [cytosol] + H+ [cytosol] + Pi [cytosol] + hyocholic acid [extracellular] | several | - | LOC103389468 | 17404808, 19498215
HMR_10119 | 2 Na+ [extracellular] + hyocholic acid [extracellular] -> 2 Na+ [cytosol] + hyocholic acid [cytosol] | several | - | slc10a1 | 17404808, 19498215
HMR_10110 | ATP [cytosol] + H2O [cytosol] + dehydrocholic acid [cytosol] -> ADP [cytosol] + H+ [cytosol] + Pi [cytosol] + dehydrocholic acid [extracellular] | several | - | LOC103389468 | 17404808, 19498215
HMR_10120 | 2 Na+ [extracellular] + dehydrocholic acid [extracellular] -> 2 Na+ [cytosol] + dehydrocholic acid [cytosol] | several | - | slc10a1 | 17404808, 19498215
HMR_10125 | ATP [cytosol] + H2O [cytosol] + tauro-hyodeoxycholic acid [cytosol] -> ADP [cytosol] + H+ [cytosol] + Pi [cytosol] + tauro-hyodeoxycholic acid [extracellular] | several | - | LOC103389468 | 17404808, 19498215
HMR_10127 | 2 Na+ [extracellular] + tauro-hyodeoxycholic acid [extracellular] -> 2 Na+ [cytosol] + tauro-hyodeoxycholic acid [cytosol] | several | - | slc10a1 | 17404808, 19498215
Boundary reactions, extracellular, both ways: lathosterol.